1,4-dihydroxy-2-naphthoate biosynthesis in Calidithermus roseus

Class: Quinol/quinone metabolism. Proteins placed by automatic annotation (unreviewed entries).

Other members. Genes: menC (Mrose_01343, A0A399ERT4)
